A KEGG organism pathway
Organism: Besnoitia besnoiti (Eukaryotes > Protists > Alveolates > Apicomplexans)
The steps and any description are KEGG's general ones. This genome's genes are matched to them by orthology.
Only part of this genome's gene assignments is listed here.

Genes:
  BESB_032810: MAC/Perforin domain-containing protein [K13834]
  BESB_065140: perforin-like protein PLP1 [K13834]

The pathway described above: Malaria - Besnoitia besnoiti
KEGG pathway bbes05144
Class: Human Diseases > Infectious disease: parasitic
